A KEGG organism pathway
Organism: Rathayibacter sp. VKM Ac-2759 (Prokaryotes > Bacteria > Actinomycetota > Rathayibacter)
Projected from a reference pathway through KEGG orthologs, so not all of it need apply to this organism.
Only part of this genome's gene assignments is listed here.

Reactions
- L-Alanine <=> D-Alanine (R00401, EC 5.1.1.1). Catalysed by alanine racemase: alr (GSU68_13525).
- D-Glutamine => D-Glutamate. D-Glutamine + H2O <=> D-Glutamate + Ammonia (R01579, EC 3.5.1.2). Catalysed by glutaminase: glsA (GSU68_16310); phosphoribosylformylglycinamidine synthase subunit PurQ / glutaminase: purQ (GSU68_01050).
- meso-2,6-Diaminoheptanedioate => L-Lysine. meso-2,6-Diaminoheptanedioate <=> L-Lysine + CO2 (R00451, EC 4.1.1.20). Catalysed by diaminopimelate decarboxylase: lysA (GSU68_11405).

This pathway is D-Amino acid metabolism - Rathayibacter sp. VKM Ac-2759.
KEGG pathway rath00470
Class: Metabolism > Metabolism of other amino acids
